Organism: Rattus norvegicus

Receptors in cell-cell communication lists:
L1cam (Neural cell adhesion molecule L1): listed by ConnectomeDB2025; inferred from the human pair; PMID 11283023, 9048906
Sele (E-selectin): listed by ConnectomeDB2025; inferred from the human pair; PMID 21207944
Selp (P-selectin): listed by ConnectomeDB2025; inferred from the human pair; PMID 20351695, 9129046, 9048906
Siglec10: listed by ConnectomeDB2025; inferred from the human pair; PMID 31367043, 19264983
Siglec5: listed by ConnectomeDB2025; inferred from the human pair; PMID 20351695

Ligand: Cd24
Protein name: Signal transducer CD24